Organism: Thermobaculum terrenum ATCC BAA-798, genome GCF_000025005.1 (Chloroflexota); 8 of 11 orthologous groups of one pathway present.

- Gdh, Glucose 1-dehydrogenase (COG1063; EC 1.1.1.47): TTER_RS00635 (WP_012874084.1, 345 aa), TTER_RS03075 (WP_012874572.1, 339 aa), TTER_RS04190 (WP_012874784.1, 316 aa), TTER_RS06580 (WP_012875239.1, 369 aa), TTER_RS09995 (WP_012875907.1, 341 aa), TTER_RS10195 (WP_012875943.1, 337 aa), TTER_RS10435 (WP_012875990.1, 363 aa), TTER_RS10440 (WP_012875991.1, 342 aa), TTER_RS11500 (WP_012876199.1, 335 aa), TTER_RS11515 (WP_012876202.1, 349 aa)
- Gnl, Gluconolactonase (COG3386; EC 3.1.1.17): TTER_RS12090 (WP_012876323.1, 275 aa)
- GntF, Gluconate kinase (COG1070; EC 2.7.1.12): TTER_RS02035 (WP_012874368.1, 496 aa), TTER_RS02065 (WP_012874372.1, 464 aa), TTER_RS11145 (WP_012876127.1, 510 aa), TTER_RS11425 (WP_012876182.1, 493 aa), TTER_RS12475 (WP_012876401.1, 489 aa), TTER_RS12535 (WP_012876414.1, 474 aa)
- Gad, Gluconate dehydratase (COG4948; EC 4.2.1.39): TTER_RS01325 (WP_012874224.1, 442 aa), TTER_RS04140 (WP_012874775.1, 372 aa), TTER_RS08460 (WP_012875604.1, 382 aa), TTER_RS09795 (WP_169302677.1, 369 aa), TTER_RS11235 (WP_012876144.1, 378 aa), TTER_RS11490 (WP_012876197.1, 412 aa), TTER_RS12665 (WP_012876438.1, 372 aa)
- CutA, Glyceraldehyde dehydrogenase large chain (COG1529; EC 1.2.99.8): TTER_RS05790 (WP_012875089.1, 773 aa), TTER_RS11330 (WP_012876163.1, 787 aa), TTER_RS11900 (WP_241215285.1, 665 aa)
- CutB, Glyceraldehyde dehydrogenase medium chain (COG1319; EC 1.2.99.8): TTER_RS11325 (WP_012876162.1, 288 aa)
- CutC, Glyceraldehyde dehydrogenase small chain (COG2080; EC 1.2.99.8): TTER_RS11335 (WP_012876164.1, 185 aa), TTER_RS16105 (WP_012876284.1, 158 aa)
- GckA, Glycerate 2-kinase (COG2379; EC 2.7.1.165): TTER_RS00485 (WP_012874056.1, 443 aa)
Not found in this genome: Gld (COG2303), GntK (COG3265), GarK (COG1929)

Pathway or system: Non-phosphorylated Entner-Doudoroff pathway.
